EMBL GEMs Tatumella citrea DSM 13699: Methionine Metabolism
Organism: Tatumella citrea DSM 13699
17 reactions and 14 genes.
The model file names no subsystems; reactions are grouped by the subsystem or pathway that their identifiers have in BiGG, VMH, KEGG or MetaCyc, so a group may be only a fragment of its pathway.

1. Homoserine O-succinyltransferase, EC 2.3.1.46
   L-Homoserine + Succinyl-CoA => CoA + O-Succinyl-L-homoserine  (cytosol)
   Genes: WP_087489869.1

2. O-succinylhomoserine lyase (L-cysteine), EC 2.5.1.48
   L-Cysteine + O-Succinyl-L-homoserine => L-Cystathionine + H+ + Succinate  (cytosol)
   Genes: WP_087490114.1

3. Cystathionine b-lyase, EC 4.4.1.8
   L-Cystathionine + H2O => L-Homocysteine + Ammonium + Pyruvate  (cytosol)
   Genes: WP_087487308.1

4. Homocysteine S-methyltransferase, EC 2.1.1.10
   S-Adenosyl-L-methionine + L-Homocysteine => S-Adenosyl-L-homocysteine + H+ + L-Methionine  (cytosol)
   Genes: WP_087489991.1

5. S-adenosylhomocysteine nucleosidase, EC 3.2.2.9
   S-Adenosyl-L-homocysteine + H2O => Adenine + S-Ribosyl-L-homocysteine  (cytosol)
   Genes: WP_087489463.1 or WP_087489464.1

6. S-ribosylhomocysteine cleavage enzyme, EC 4.4.1.21
   S-Ribosyl-L-homocysteine => 4,5-dihydroxy-2,3-pentanedione + L-Homocysteine  (cytosol)
   Genes: WP_087487577.1

7. 4,5-dihydroxy-2,3-pentanedione cyclization (spontaneous)
   4,5-dihydroxy-2,3-pentanedione => H2O + 4-hydroxy-5-methyl-3(2H)-furanone  (cytosol)
   Genes: none (spontaneous)

8. Homocysteine Methyltransferase, EC 2.1.1.10
   L-Homocysteine + S-Methyl-L-methionine => H+ + 2 L-Methionine  (cytosol)
   Genes: WP_087489991.1

9. Methionine adenosyltransferase, EC 2.5.1.6
   ATP + H2O + L-Methionine => S-Adenosyl-L-methionine + Phosphate + Diphosphate  (cytosol)
   Genes: WP_087487411.1

10. Cytosine 5 methyltransferase, EC 2.1.1.37
   S-Adenosyl-L-methionine + Cytosine <=> S-Adenosyl-L-homocysteine + H+ + 5-Methylcytosine  (cytosol)

11. Methionine g lyase, EC 4.4.1.11
   H2O + L-Methionine => 2-Oxobutanoate + Ammonium + Methanethiol  (cytosol)
   Genes: WP_087487585.1

12. Methionine oxidation (spontaneous)
   Hydrogen peroxide + L-Methionine => H2O + L-Methionine Sulfoxide  (cytosol)
   Genes: none (spontaneous)

13. L-methionine-S-oxide reductase, EC 1.8.4.14
   L-Methionine Sulfoxide + Reduced thioredoxin => H2O + L-Methionine + Oxidized thioredoxin  (cytosol)
   Genes: WP_087488596.1 or (WP_038015458.1 and WP_087488596.1) or (WP_087488596.1 and WP_087489427.1)

14. Methionine oxidation 2 (spontaneous)
   Hydrogen peroxide + L-Methionine => H2O + L-methionine-R-sulfoxide  (cytosol)
   Genes: none (spontaneous)

15. L-methionine-R-sulfoxide reductase, EC 1.8.4.14
   L-methionine-R-sulfoxide + Reduced thioredoxin => H2O + L-Methionine + Oxidized thioredoxin  (cytosol)
   Genes: WP_087488596.1 or (WP_038015458.1 and WP_087488516.1) or (WP_087488516.1 and WP_087489427.1)

16. Methionine synthase, EC 2.1.1.13
   5-Methyltetrahydrofolate + L-Homocysteine => H+ + L-Methionine + 5,6,7,8-Tetrahydrofolate  (cytosol)
   Genes: WP_087489911.1

17. METS, EC 2.1.1.13
   5-Methyltetrahydrofolate + L-Homocysteine => L-Methionine + 5,6,7,8-Tetrahydrofolate  (cytosol)
   Genes: WP_087489911.1